Fatty acid biosynthesis - Montipora foliosa
KEGG pathway mfoo00061
Organism: Montipora foliosa (Eukaryotes > Animals > other Eumetazoa > Cnidarians)
Derived from the reference map by orthology, which does not show that the pathway is active here.
Only part of this genome's gene assignments is listed here.
Class: Metabolism > Lipid metabolism

[Fatty acid biosynthesis, elongation (module M00083, complete in this genome)]
(1) Acetyl-[acyl-carrier protein] + Malonyl-[acyl-carrier protein] => Acetoacetyl-[acp]. Acetyl-[acyl-carrier protein] + Malonyl-[acyl-carrier protein] <=> Acetoacetyl-[acp] + CO2 + Acyl-carrier protein (R04355, EC 2.3.1.179, 2.3.1.85). Catalysed by fatty acid synthase, animal type: 137969865; 3-oxoacyl-[acyl-carrier-protein] synthase II: 137967627.
(2) Acetoacetyl-[acp] <=> (3R)-3-Hydroxybutanoyl-[acyl-carrier protein]. (3R)-3-Hydroxybutanoyl-[acyl-carrier protein] + NADP+ <=> Acetoacetyl-[acp] + NADPH + H+ (R04533, EC 2.3.1.85, 1.1.1.-). Catalysed by fatty acid synthase, animal type: 137969865; carbonyl reductase 4 / 3-oxoacyl-[acyl-carrier protein] reductase beta subunit: 137975094.
(3) (3R)-3-Hydroxybutanoyl-[acyl-carrier protein] <=> But-2-enoyl-[acyl-carrier protein]. (3R)-3-Hydroxybutanoyl-[acyl-carrier protein] <=> But-2-enoyl-[acyl-carrier protein] + H2O (R04428, EC 2.3.1.85, 4.2.1.-). Catalysed by fatty acid synthase, animal type: 137969865; 3-hydroxyacyl-thioester dehydratase, animal type: 137979072.
(4) But-2-enoyl-[acyl-carrier protein] <=> Butyryl-[acp]. Butyryl-[acp] + NADP+ <=> But-2-enoyl-[acyl-carrier protein] + NADPH + H+ (R04430, EC 2.3.1.85, 1.3.1.-). Catalysed by fatty acid synthase, animal type: 137969865; mitochondrial enoyl-[acyl-carrier protein] reductase / trans-2-enoyl-CoA reductase: 137975845.
(5) Butyryl-[acp] + Malonyl-[acyl-carrier protein] => 3-Oxohexanoyl-[acp]. Butyryl-[acp] + Malonyl-[acyl-carrier protein] <=> 3-Oxohexanoyl-[acp] + CO2 + Acyl-carrier protein (R04952, EC 2.3.1.179, 2.3.1.85). Catalysed by fatty acid synthase, animal type: 137969865; 3-oxoacyl-[acyl-carrier-protein] synthase II: 137967627.
(6) 3-Oxohexanoyl-[acp] <=> (3R)-3-Hydroxyhexanoyl-[acyl-carrier protein]. (3R)-3-Hydroxyhexanoyl-[acyl-carrier protein] + NADP+ <=> 3-Oxohexanoyl-[acp] + NADPH + H+ (R04953, EC 2.3.1.85, 1.1.1.-). Catalysed by fatty acid synthase, animal type: 137969865; carbonyl reductase 4 / 3-oxoacyl-[acyl-carrier protein] reductase beta subunit: 137975094.
(7) (3R)-3-Hydroxyhexanoyl-[acyl-carrier protein] <=> trans-Hex-2-enoyl-[acp]. (3R)-3-Hydroxyhexanoyl-[acyl-carrier protein] <=> trans-Hex-2-enoyl-[acp] + H2O (R04954, EC 2.3.1.85, 4.2.1.-). Catalysed by fatty acid synthase, animal type: 137969865; 3-hydroxyacyl-thioester dehydratase, animal type: 137979072.
(8) trans-Hex-2-enoyl-[acp] <=> Hexanoyl-[acp]. Hexanoyl-[acp] + NADP+ <=> trans-Hex-2-enoyl-[acp] + NADPH + H+ (R04956, EC 2.3.1.85, 1.3.1.-). Catalysed by fatty acid synthase, animal type: 137969865; mitochondrial enoyl-[acyl-carrier protein] reductase / trans-2-enoyl-CoA reductase: 137975845.
(9) Hexanoyl-[acp] + Malonyl-[acyl-carrier protein] => 3-Oxooctanoyl-[acp]. Hexanoyl-[acp] + Malonyl-[acyl-carrier protein] <=> 3-Oxooctanoyl-[acp] + CO2 + Acyl-carrier protein (R04957, EC 2.3.1.179, 2.3.1.85). Catalysed by fatty acid synthase, animal type: 137969865; 3-oxoacyl-[acyl-carrier-protein] synthase II: 137967627.
(10) 3-Oxooctanoyl-[acp] <=> (3R)-3-Hydroxyoctanoyl-[acyl-carrier protein]. (3R)-3-Hydroxyoctanoyl-[acyl-carrier protein] + NADP+ <=> 3-Oxooctanoyl-[acp] + NADPH + H+ (R04536, EC 2.3.1.85, 1.1.1.-). Catalysed by fatty acid synthase, animal type: 137969865; carbonyl reductase 4 / 3-oxoacyl-[acyl-carrier protein] reductase beta subunit: 137975094.
(11) (3R)-3-Hydroxyoctanoyl-[acyl-carrier protein] <=> trans-Oct-2-enoyl-[acp]. (3R)-3-Hydroxyoctanoyl-[acyl-carrier protein] <=> trans-Oct-2-enoyl-[acp] + H2O (R04537, EC 2.3.1.85, 4.2.1.-). Catalysed by fatty acid synthase, animal type: 137969865; 3-hydroxyacyl-thioester dehydratase, animal type: 137979072.
(12) trans-Oct-2-enoyl-[acp] <=> Octanoyl-[acp]. Octanoyl-[acp] + NADP+ <=> trans-Oct-2-enoyl-[acp] + NADPH + H+ (R04959, EC 2.3.1.85, 1.3.1.-). Catalysed by fatty acid synthase, animal type: 137969865; mitochondrial enoyl-[acyl-carrier protein] reductase / trans-2-enoyl-CoA reductase: 137975845.
(13) Octanoyl-[acp] + Malonyl-[acyl-carrier protein] => 3-Oxodecanoyl-[acp]. Octanoyl-[acp] + Malonyl-[acyl-carrier protein] <=> 3-Oxodecanoyl-[acp] + CO2 + Acyl-carrier protein (R04960, EC 2.3.1.179, 2.3.1.85). Catalysed by fatty acid synthase, animal type: 137969865; 3-oxoacyl-[acyl-carrier-protein] synthase II: 137967627.
(14) 3-Oxodecanoyl-[acp] <=> (3R)-3-Hydroxydecanoyl-[acyl-carrier protein]. (3R)-3-Hydroxydecanoyl-[acyl-carrier protein] + NADP+ <=> 3-Oxodecanoyl-[acp] + NADPH (R04534, EC 2.3.1.85, 1.1.1.-). Catalysed by fatty acid synthase, animal type: 137969865; carbonyl reductase 4 / 3-oxoacyl-[acyl-carrier protein] reductase beta subunit: 137975094.
(15) (3R)-3-Hydroxydecanoyl-[acyl-carrier protein] <=> trans-Dec-2-enoyl-[acp]. (3R)-3-Hydroxydecanoyl-[acyl-carrier protein] <=> trans-Dec-2-enoyl-[acp] + H2O (R04535, EC 2.3.1.85, 4.2.1.-). Catalysed by fatty acid synthase, animal type: 137969865; 3-hydroxyacyl-thioester dehydratase, animal type: 137979072.
(16) trans-Dec-2-enoyl-[acp] <=> Decanoyl-[acp]. Decanoyl-[acp] + NADP+ <=> trans-Dec-2-enoyl-[acp] + NADPH + H+ (R04962, EC 2.3.1.85, 1.3.1.-). Catalysed by fatty acid synthase, animal type: 137969865; mitochondrial enoyl-[acyl-carrier protein] reductase / trans-2-enoyl-CoA reductase: 137975845.
(17) Decanoyl-[acp] + Malonyl-[acyl-carrier protein] => 3-Oxododecanoyl-[acp]. Decanoyl-[acp] + Malonyl-[acyl-carrier protein] <=> 3-Oxododecanoyl-[acp] + CO2 + Acyl-carrier protein (R04963, EC 2.3.1.179, 2.3.1.85). Catalysed by fatty acid synthase, animal type: 137969865; 3-oxoacyl-[acyl-carrier-protein] synthase II: 137967627.
(18) 3-Oxododecanoyl-[acp] <=> (3R)-3-Hydroxydodecanoyl-[acyl-carrier protein]. (3R)-3-Hydroxydodecanoyl-[acyl-carrier protein] + NADP+ <=> 3-Oxododecanoyl-[acp] + NADPH + H+ (R04964, EC 2.3.1.85, 1.1.1.-). Catalysed by fatty acid synthase, animal type: 137969865; carbonyl reductase 4 / 3-oxoacyl-[acyl-carrier protein] reductase beta subunit: 137975094.
(19) (3R)-3-Hydroxydodecanoyl-[acyl-carrier protein] <=> trans-Dodec-2-enoyl-[acp]. (3R)-3-Hydroxydodecanoyl-[acyl-carrier protein] <=> trans-Dodec-2-enoyl-[acp] + H2O (R04965, EC 2.3.1.85, 4.2.1.-). Catalysed by fatty acid synthase, animal type: 137969865; 3-hydroxyacyl-thioester dehydratase, animal type: 137979072.
(20) trans-Dodec-2-enoyl-[acp] <=> Dodecanoyl-[acyl-carrier protein]. Dodecanoyl-[acyl-carrier protein] + NADP+ <=> trans-Dodec-2-enoyl-[acp] + NADPH + H+ (R04725, EC 2.3.1.85, 1.3.1.-). Catalysed by fatty acid synthase, animal type: 137969865; mitochondrial enoyl-[acyl-carrier protein] reductase / trans-2-enoyl-CoA reductase: 137975845.
(21) Dodecanoyl-[acyl-carrier protein] + Malonyl-[acyl-carrier protein] => 3-Oxotetradecanoyl-[acp]. Dodecanoyl-[acyl-carrier protein] + Malonyl-[acyl-carrier protein] <=> 3-Oxotetradecanoyl-[acp] + CO2 + Acyl-carrier protein (R04726, EC 2.3.1.179, 2.3.1.85). Catalysed by fatty acid synthase, animal type: 137969865; 3-oxoacyl-[acyl-carrier-protein] synthase II: 137967627.
(22) 3-Oxotetradecanoyl-[acp] <=> (3R)-3-Hydroxytetradecanoyl-[acyl-carrier protein]. (3R)-3-Hydroxytetradecanoyl-[acyl-carrier protein] + NADP+ <=> 3-Oxotetradecanoyl-[acp] + NADPH + H+ (R04566, EC 2.3.1.85, 1.1.1.-). Catalysed by fatty acid synthase, animal type: 137969865; carbonyl reductase 4 / 3-oxoacyl-[acyl-carrier protein] reductase beta subunit: 137975094.
(23) (3R)-3-Hydroxytetradecanoyl-[acyl-carrier protein] <=> trans-Tetradec-2-enoyl-[acp]. (3R)-3-Hydroxytetradecanoyl-[acyl-carrier protein] <=> trans-Tetradec-2-enoyl-[acp] + H2O (R04568, EC 2.3.1.85, 4.2.1.-). Catalysed by fatty acid synthase, animal type: 137969865; 3-hydroxyacyl-thioester dehydratase, animal type: 137979072.
(24) trans-Tetradec-2-enoyl-[acp] <=> Tetradecanoyl-[acp]. Tetradecanoyl-[acp] + NADP+ <=> trans-Tetradec-2-enoyl-[acp] + NADPH + H+ (R04967, EC 2.3.1.85, 1.3.1.-). Catalysed by fatty acid synthase, animal type: 137969865; mitochondrial enoyl-[acyl-carrier protein] reductase / trans-2-enoyl-CoA reductase: 137975845.
(25) Tetradecanoyl-[acp] + Malonyl-[acyl-carrier protein] => 3-Oxohexadecanoyl-[acp]. Tetradecanoyl-[acp] + Malonyl-[acyl-carrier protein] <=> 3-Oxohexadecanoyl-[acp] + CO2 + Acyl-carrier protein (R04968, EC 2.3.1.179, 2.3.1.85). Catalysed by fatty acid synthase, animal type: 137969865; 3-oxoacyl-[acyl-carrier-protein] synthase II: 137967627.
(26) 3-Oxohexadecanoyl-[acp] <=> (3R)-3-Hydroxypalmitoyl-[acyl-carrier protein]. (3R)-3-Hydroxypalmitoyl-[acyl-carrier protein] + NADP+ <=> 3-Oxohexadecanoyl-[acp] + NADPH + H+ (R04543, EC 2.3.1.85, 1.1.1.-). Catalysed by fatty acid synthase, animal type: 137969865; carbonyl reductase 4 / 3-oxoacyl-[acyl-carrier protein] reductase beta subunit: 137975094.
(27) (3R)-3-Hydroxypalmitoyl-[acyl-carrier protein] <=> trans-Hexadec-2-enoyl-[acp]. (3R)-3-Hydroxypalmitoyl-[acyl-carrier protein] <=> trans-Hexadec-2-enoyl-[acp] + H2O (R04544, EC 2.3.1.85, 4.2.1.-). Catalysed by fatty acid synthase, animal type: 137969865; 3-hydroxyacyl-thioester dehydratase, animal type: 137979072.
(28) trans-Hexadec-2-enoyl-[acp] <=> Hexadecanoyl-[acp]. Hexadecanoyl-[acp] + NADP+ <=> trans-Hexadec-2-enoyl-[acp] + NADPH + H+ (R04970, EC 2.3.1.85, 1.3.1.-). Catalysed by fatty acid synthase, animal type: 137969865; mitochondrial enoyl-[acyl-carrier protein] reductase / trans-2-enoyl-CoA reductase: 137975845.

[Fatty acid biosynthesis, initiation (module M00082, complete in this genome)]
(1) Acetyl-CoA <=> Malonyl-CoA. ATP + Acetyl-CoA + HCO3- <=> ADP + Orthophosphate + Malonyl-CoA (R00742, EC 6.4.1.2). Catalysed by acetyl-CoA carboxylase / biotin carboxylase 1: 138008089.
(2) Malonyl-CoA => Malonyl-[acyl-carrier protein]. Malonyl-CoA + Acyl-carrier protein <=> CoA + Malonyl-[acyl-carrier protein] (R01626, EC 2.3.1.39, 2.3.1.85). Catalysed by [acyl-carrier-protein] S-malonyltransferase: 137992426; fatty acid synthase, animal type: 137969865.
(3) From the substrate of step 1: Acetyl-CoA => Acetyl-[acyl-carrier protein]. Acetyl-CoA + Acyl-carrier protein <=> CoA + Acetyl-[acyl-carrier protein] (R01624, EC 2.3.1.85). Catalysed by fatty acid synthase, animal type: 137969865.
(4) Acetyl-[acyl-carrier protein] + Malonyl-[acyl-carrier protein] => Acetoacetyl-[acp]. Reaction R04355 (137969865, 137967627), as in step 1 of module M00083.

[Further reactions]
* Acyl-[acyl-carrier protein] + Malonyl-[acyl-carrier protein] => 3-Oxoacyl-[acyl-carrier protein]. Acyl-[acyl-carrier protein] + Malonyl-[acyl-carrier protein] <=> 3-Oxoacyl-[acyl-carrier protein] + CO2 + Acyl-carrier protein (R02768, EC 2.3.1.179). Catalysed by 3-oxoacyl-[acyl-carrier-protein] synthase II: 137967627.
* 3-Oxoacyl-[acyl-carrier protein] <=> (3R)-3-Hydroxyacyl-[acyl-carrier protein]. (3R)-3-Hydroxyacyl-[acyl-carrier protein] + NADP+ <=> 3-Oxoacyl-[acyl-carrier protein] + NADPH + H+ (R02767, EC 1.1.1.-). Catalysed by carbonyl reductase 4 / 3-oxoacyl-[acyl-carrier protein] reductase beta subunit: 137975094.
* (3R)-3-Hydroxyacyl-[acyl-carrier protein] <=> trans-2,3-Dehydroacyl-[acyl-carrier protein]. (3R)-3-Hydroxyacyl-[acyl-carrier protein] <=> trans-2,3-Dehydroacyl-[acyl-carrier protein] + H2O (R10208, EC 4.2.1.-). Catalysed by 3-hydroxyacyl-thioester dehydratase, animal type: 137979072.
* trans-2,3-Dehydroacyl-[acyl-carrier protein] <=> Acyl-[acyl-carrier protein]. Acyl-[acyl-carrier protein] + NADP+ <=> trans-2,3-Dehydroacyl-[acyl-carrier protein] + NADPH + H+ (R01404, EC 1.3.1.-). Catalysed by fatty acid synthase, animal type: 137969865; mitochondrial enoyl-[acyl-carrier protein] reductase / trans-2-enoyl-CoA reductase: 137975845.
* Hexadecanoyl-[acp] + Malonyl-[acyl-carrier protein] => 3-Oxostearoyl-[acp]. Hexadecanoyl-[acp] + Malonyl-[acyl-carrier protein] <=> 3-Oxostearoyl-[acp] + Acyl-carrier protein + CO2 (R07762, EC 2.3.1.179). Catalysed by 3-oxoacyl-[acyl-carrier-protein] synthase II: 137967627.
* Tetradecanoyl-[acp] => Tetradecanoic acid. Tetradecanoyl-[acp] + H2O <=> Acyl-carrier protein + Tetradecanoic acid (R08159, EC 3.1.2.14). Catalysed by fatty acid synthase, animal type: 137969865.
* Hexadecanoyl-[acp] => Hexadecanoic acid. Hexadecanoyl-[acp] + H2O <=> Acyl-carrier protein + Hexadecanoic acid (R01706, EC 2.3.1.85). Catalysed by fatty acid synthase, animal type: 137969865.
* Malonyl-CoA + Acetyl-CoA => Long-chain fatty acid. Acetyl-CoA + n Malonyl-CoA + 2n NADPH + 2n H+ <=> Long-chain fatty acid + n CO2 + 2n NADP+ + (n+1) CoA + n H2O (R05188, EC 2.3.1.85). Catalysed by fatty acid synthase, animal type: 137969865.
* Malonate => Malonyl-CoA. ATP + Malonate + CoA <=> AMP + Diphosphate + Malonyl-CoA (R12300, EC 6.2.1.76, 6.2.1.-). Catalysed by malonyl-CoA/methylmalonyl-CoA synthetase: 137985660.

[Other genes on the map]
* 138012639: 17beta-estradiol 17-dehydrogenase / 3alpha(17beta)-hydroxysteroid dehydrogenase (NAD+) / 3-oxoacyl-[acyl-carrier protein] reductase alpha subunit [K13370; EC 1.1.1.62, 1.1.1.239]

[Modules complete in this genome]
* Fatty acid biosynthesis, initiation (M00082)
* Fatty acid biosynthesis, elongation (M00083)
* Fatty acid biosynthesis in mitochondria, animals (M00873)
